Glyoxylate cycle in Leucobacter denitrificans

Class: Carbohydrate metabolism. Proteins placed by automatic annotation (unreviewed entries).

Sub-pathway: (S)-malate from isocitrate
Step 2 of 2: malate synthase (EC 2.3.3.9). Genes: glcB (H9L06_06330, A0A7G9S267), aceB (H9L06_03125, A0A7G9S663)
  glyoxylate + acetyl-CoA + H2O = (S)-malate + CoA + H(+) [RHEA:18181]
